Pathway: Sphingolipid metabolism - Bos javanicus (banteng)
KEGG pathway bjv00600
Organism: Bos javanicus (banteng) (Eukaryotes > Animals > Mammals > Artiodactyla)
Genes are placed on KEGG's reference pathway by orthology. The organism may not use every step.
Only part of this genome's gene assignments is listed here.
Class: Metabolism > Lipid metabolism

## Sphingosine biosynthesis (module M00099, complete in this genome)
1) Palmitoyl-CoA => 3-Dehydrosphinganine. Reaction R01281.
2) 3-Dehydrosphinganine => Sphinganine. Sphinganine + NADP+ <=> 3-Dehydrosphinganine + NADPH + H+ (R02978, EC 1.1.1.102). Catalysed by 3-dehydrosphinganine reductase: KDSR (133237832).
3) Sphinganine => Dihydroceramide. Acyl-CoA + Sphinganine <=> CoA + Dihydroceramide (R06517, EC 2.3.1.297, 2.3.1.298, 2.3.1.299). Catalysed by sphingoid base N-stearoyltransferase: CERS1 (133250358); very-long-chain ceramide synthase / ultra-long-chain ceramide synthase: CERS3 (133234088).
4) Dihydroceramide => N-Acylsphingosine. Dihydroceramide + 2 Ferrocytochrome b5 + Oxygen + 2 H+ <=> N-Acylsphingosine + 2 Ferricytochrome b5 + 2 H2O (R06519, EC 1.14.19.17). Catalysed by sphingolipid 4-desaturase/C4-monooxygenase: DEGS1 (133227623), DEGS2 (133234585).
5) N-Acylsphingosine => Sphingosine. N-Acylsphingosine + H2O <=> Fatty acid + Sphingosine (R01494, EC 3.5.1.23). Catalysed by alkaline ceramidase: ACER1 (133250807), ACER2 (133252555); acid ceramidase: ASAH1 (133239906); neutral ceramidase: 133239117.

## Sphingosine degradation (module M00100, complete in this genome)
1) Sphingosine => Sphingosine 1-phosphate. Sphingosine + ATP <=> Sphingosine 1-phosphate + ADP (R01926, EC 2.7.1.91). Catalysed by sphingosine kinase: SPHK2 (133230874), SPHK1 (133232842).
2) Sphingosine 1-phosphate => Ethanolamine phosphate. Sphingosine 1-phosphate <=> Ethanolamine phosphate + Hexadecenal (R06516, EC 4.1.2.27). Catalysed by sphinganine-1-phosphate aldolase: SGPL1 (133240446).

## Further reactions
- Glucosylceramide => Lactosylceramide. Glucosylceramide + UDP-alpha-D-galactose <=> Lactosylceramide + UDP (R03354, EC 2.4.1.274). Catalysed by beta-1,4-galactosyltransferase 6: B4GALT6 (133237531); beta-1,4-galactosyltransferase 5: B4GALT5 (133259874).
- Dihydroceramide => Sphinganine. Dihydroceramide + H2O <=> Fatty acid + Sphinganine (R06518, EC 3.5.1.23). Catalysed by dihydroceramidase: ACER3 (133226891); acid ceramidase: ASAH1; neutral ceramidase: 133239117.
- Sphinganine => Sphinganine 1-phosphate. ATP + Sphinganine <=> ADP + Sphinganine 1-phosphate (R02976, EC 2.7.1.91). Catalysed by sphingosine kinase: SPHK2, SPHK1.
- Sphinganine 1-phosphate => Ethanolamine phosphate. Sphinganine 1-phosphate <=> Ethanolamine phosphate + Hexadecanal (R02464, EC 4.1.2.27). Catalysed by sphinganine-1-phosphate aldolase: SGPL1.
- Sphinganine 1-phosphate => Sphinganine. Sphinganine 1-phosphate + H2O <=> Sphinganine + Orthophosphate (R06520, EC 3.1.3.4). Catalysed by phospholipid phosphatase: PLPP1 (133233576), PLPP3 (133244529), PLPP2 (133251154); sphingosine-1-phosphate phosphatase 1: SGPP1 (133254807); sphingosine-1-phosphate phosphotase 2: SGPP2 (133229673).
- Phytoceramide => Phytosphingosine. Phytoceramide + H2O <=> Fatty acid + Phytosphingosine (R06528, EC 3.5.1.23). Catalysed by acid ceramidase: ASAH1; neutral ceramidase: 133239117.
- N-Acylsphingosine => Ceramide 1-phosphate. ATP + N-Acylsphingosine <=> ADP + Ceramide 1-phosphate (R01495, EC 2.7.1.138). Catalysed by ceramide kinase: CERK (133248795).
- Ceramide 1-phosphate => N-Acylsphingosine. Ceramide 1-phosphate + H2O <=> N-Acylsphingosine + Orthophosphate (R06522, EC 3.1.3.4). Catalysed by phospholipid phosphatase: PLPP1, PLPP3, PLPP2; sphingosine-1-phosphate phosphatase 1: SGPP1; sphingosine-1-phosphate phosphotase 2: SGPP2.
- Galactosylceramide => N-Acylsphingosine. Galactosylceramide + H2O <=> D-Galactose + N-Acylsphingosine (R03617, EC 3.2.1.46). Catalysed by galactosylceramidase: GALC (133255067).
- Sphingomyelin => N-Acylsphingosine. Sphingomyelin + H2O <=> N-Acylsphingosine + Choline phosphate (R02541, EC 3.1.4.12). Catalysed by sphingomyelin phosphodiesterase: SMPD1 (133226717); sphingomyelin phosphodiesterase 2: SMPD2 (133253856); sphingomyelin phosphodiesterase 3: SMPD3 (133230339); sphingomyelin phosphodiesterase 4: SMPD4 (133229193); ectonucleotide pyrophosphatase/phosphodiesterase family member 7: ENPP7 (133232799), 133238201.
- N-Acylsphingosine <=> Sphingomyelin. N-Acylsphingosine + Phosphatidylcholine <=> Sphingomyelin + 1,2-Diacyl-sn-glycerol (R08969, EC 2.7.8.27). Catalysed by sphingomyelin synthase / ceramide phosphoethanolamine synthase / phosphatidylethanolamine phospholipase C: SGMS1 (133239118), SGMS2 (133249280).
- N-Acylsphingosine => Ceramide phosphoethanolamine. Phosphatidylethanolamine + N-Acylsphingosine <=> Ceramide phosphoethanolamine + 1,2-Diacyl-sn-glycerol (R13541, EC 2.7.8.48). Catalysed by sphingomyelin synthase / ceramide phosphoethanolamine synthase / phosphatidylethanolamine phospholipase C: SGMS1, SGMS2; ceramide phosphoethanolamine synthase / phosphatidylethanolamine phospholipase C: SAMD8 (133240494).
- Digalactosylceramide => Galactosylceramide. Digalactosylceramide + H2O <=> Galactosylceramide + D-Galactose (R04019, EC 3.2.1.22). Catalysed by alpha-galactosidase: GLA (133242947).
- Sulfatide => Galactosylceramide. Sulfatide + H2O <=> Galactosylceramide + Sulfate (R04856, EC 3.1.6.8). Catalysed by arylsulfatase A: ARSA (133248600).
- Sphingosine => N-Acylsphingosine. Acyl-CoA + Sphingosine <=> CoA + N-Acylsphingosine (R01496, EC 2.3.1.297, 2.3.1.298, 2.3.1.299). Catalysed by sphingoid base N-stearoyltransferase: CERS1; very-long-chain ceramide synthase / ultra-long-chain ceramide synthase: CERS3.
- Psychosine => Sphingosine. Psychosine + H2O <=> D-Galactose + Sphingosine (R13179, EC 3.2.1.46). Catalysed by galactosylceramidase: GALC.
- Glucosylceramide => N-Acylsphingosine. Glucosylceramide + H2O <=> D-Glucose + N-Acylsphingosine (R01498, EC 3.2.1.45). Catalysed by glucosylceramidase: GBA1 (133239730); non-lysosomal glucosylceramidase: GBA2 (133253297).
- Lactosylceramide => Glucosylceramide. Lactosylceramide + H2O <=> Glucosylceramide + D-Galactose (R03355, EC 3.2.1.23). Catalysed by beta-galactosidase: GLB1 (133235019).
- Lactosylceramide sulfate => Lactosylceramide. Lactosylceramide sulfate + H2O <=> Lactosylceramide + Sulfate (R12961, EC 3.1.6.8). Catalysed by arylsulfatase A: ARSA.
- Lactosylceramide sulfate => Gangliotriaosylceramide-II3 sulfate. UDP-N-acetyl-D-galactosamine + Lactosylceramide sulfate <=> UDP + Gangliotriaosylceramide-II3 sulfate (R12962, EC 2.4.1.92). Catalysed by (N-Acetylneuraminyl)-galactosylglucosylceramide N-acetylgalactosaminyltransferase: B4GALNT1 (133247642).
- Sphingosine 1-phosphate => Sphingosine. Sphingosine 1-phosphate + H2O <=> Sphingosine + Orthophosphate (R06521, EC 3.1.3.4). Catalysed by phospholipid phosphatase: PLPP1, PLPP3, PLPP2; sphingosine-1-phosphate phosphatase 1: SGPP1; sphingosine-1-phosphate phosphotase 2: SGPP2.
- GM4 => Galactosylceramide. Galactosylceramide + N-Acetylneuraminate <=> GM4 + H2O (R04018, EC 3.2.1.18). Catalysed by sialidase-1: NEU1 (133236885); sialidase-2/3/4: NEU3 (133226853), NEU4 (133245011), NEU2 (133245371).
- alpha-D-Galactosyl-(1->4)-beta-D-galactosyl-(1->4)-beta-D-glucosyl-(1<->1)-ceramide => Lactosylceramide. alpha-D-Galactosyl-(1->4)-beta-D-galactosyl-(1->4)-beta-D-glucosyl-(1<->1)-ceramide + H2O <=> D-Galactose + Lactosylceramide (R03618, EC 3.2.1.22). Catalysed by alpha-galactosidase: GLA.
- D-Galactosyl-N-acetyl-D-galactosaminyl-(N-acetylneuraminyl)-D-galactosyl-D-glucosylceramide => N-Acetyl-D-galactosaminyl-(N-acetylneuraminyl)-D-galactosyl-D-glucosylceramide. D-Galactosyl-N-acetyl-D-galactosaminyl-(N-acetylneuraminyl)-D-galactosyl-D-glucosylceramide + H2O <=> N-Acetyl-D-galactosaminyl-(N-acetylneuraminyl)-D-galactosyl-D-glucosylceramide + D-Galactose (R04633, EC 3.2.1.23). Catalysed by beta-galactosidase: GLB1.
- GM3 => Lactosylceramide. Lactosylceramide + N-Acetylneuraminate <=> GM3 + H2O (R03491, EC 3.2.1.18). Catalysed by sialidase-1: NEU1; sialidase-2/3/4: NEU3, NEU4, NEU2.
- GA1 => GA2. GA1 + H2O <=> GA2 + D-Galactose (R05112, EC 3.2.1.23). Catalysed by beta-galactosidase: GLB1.
- D-Glucosylsphingosine => Sphingosine. D-Glucosylsphingosine + H2O <=> D-Glucose + Sphingosine (R13178, EC 3.2.1.45). Catalysed by glucosylceramidase: GBA1; non-lysosomal glucosylceramidase: GBA2.

## Other genes on the map
- GM2A (133251508): ganglioside GM2 activator [K12383]

## Modules complete in this genome
- Lactosylceramide biosynthesis (M00066)
- Sphingosine biosynthesis (M00099)
- Sphingosine degradation (M00100)
